Organism: Flavobacterium crocinum. Proteins placed by automatic annotation (unreviewed entries).

Sub-pathway: L-alanine and anthranilate from L-kynurenine
Step 1 of 1: kynureninase (EC 3.7.1.3). Genes: kynU (HYN56_02575, A0A2S1YGI2)
  3-hydroxy-L-kynurenine + H2O = 3-hydroxyanthranilate + L-alanine + H(+) [RHEA:25143]
  L-kynurenine + H2O = anthranilate + L-alanine + H(+) [RHEA:16813]

Pathway: L-kynurenine degradation (amino-acid degradation) in Flavobacterium crocinum.
